AMP biosynthesis via de novo pathway in Plasmodium cynomolgi strain B

Class: Purine metabolism. Proteins placed by automatic annotation (unreviewed entries).

Sub-pathway: AMP from IMP
Step 1 of 2: adenylosuccinate synthase (EC 6.3.4.4). Genes: PCYB_112580 (K6VDD5)
  IMP + L-aspartate + GTP = N(6)-(1,2-dicarboxyethyl)-AMP + GDP + phosphate + 2 H(+) [RHEA:15753]
Step 2 of 2: adenylosuccinate lyase (EC 4.3.2.2). Genes: PCYB_042360 (K6V7G4)
  (2S)-2-[5-amino-1-(5-phospho-beta-D-ribosyl)imidazole-4-carboxamido]succinate = 5-amino-1-(5-phospho-beta-D-ribosyl)imidazole-4-carboxamide + fumarate [RHEA:23920]
  N(6)-(1,2-dicarboxyethyl)-AMP = fumarate + AMP [RHEA:16853]
